Organism: Avicennia marina
Source: MapMan bin assignment (PLAZA 5.0)

Subunit b (1):
MSTRG.26054

Subunit d (2):
MSTRG.18641, MSTRG.21145

Subunit g (3):
MSTRG.13754, MSTRG.17771, MSTRG.26403

Subunit ATP6 (1):
MSTRG.15649

MapMan bin: Cellular respiration > oxidative phosphorylation > ATP synthase complex > membrane MF0 subcomplex
Identifier: 2.4.6.1
Parent bin: Cellular respiration > oxidative phosphorylation > ATP synthase complex
Child terms with annotated genes: Cellular respiration > oxidative phosphorylation > ATP synthase complex > membrane MF0 subcomplex > subunit b (1); Cellular respiration > oxidative phosphorylation > ATP synthase complex > membrane MF0 subcomplex > subunit d (2); Cellular respiration > oxidative phosphorylation > ATP synthase complex > membrane MF0 subcomplex > subunit g (3); Cellular respiration > oxidative phosphorylation > ATP synthase complex > membrane MF0 subcomplex > subunit ATP6 (1)
